GMP biosynthesis in Maribacter algicola

Class: Purine metabolism. Proteins placed by automatic annotation (unreviewed entries).

Sub-pathway: GMP from XMP (L-Gln route)
Step 1 of 1: GMP synthase (glutamine-hydrolyzing) (EC 6.3.5.2). Genes: guaA (DZC72_16615, A0A426RF36)
  XMP + L-glutamine + ATP + H2O = GMP + L-glutamate + AMP + diphosphate + 2 H(+) [RHEA:11680]
